# Lipid metabolism > fatty acid biosynthesis > citrate shuttle > cytosolic NADP-dependent malic enzyme

Organism: Citrus clementina
Source: MapMan bin assignment (PLAZA 5.0)

Genes assigned to this bin (3):
- LOC18035991 (NADP-dependent malic enzyme)
- LOC18055054 (NADP-dependent malic enzyme)
- LOC18055432 (NADP-dependent malic enzyme)

Identifier: 5.1.1.4
Parent bin: Lipid metabolism > fatty acid biosynthesis > citrate shuttle
